Organism: Parageobacillus thermantarcticus. Proteins placed by automatic annotation (unreviewed entries).

Member: glycine hydroxymethyltransferase (EC 2.1.2.1). Genes: glyA (SAMN05192569_10046, A0A1I0SRX0)
  (6R)-5,10-methylene-5,6,7,8-tetrahydrofolate + glycine + H2O = (6S)-5,6,7,8-tetrahydrofolate + L-serine [RHEA:15481]
Member: formate--tetrahydrofolate ligase (EC 6.3.4.3). Genes: fhs (SAMN05192569_100247, A0A1I0SL79)
  (6S)-5,6,7,8-tetrahydrofolate + formate + ATP = (6R)-10-formyltetrahydrofolate + ADP + phosphate [RHEA:20221]
Member: methylenetetrahydrofolate dehydrogenase (NADP(+)) (EC 1.5.1.5); methenyltetrahydrofolate cyclohydrolase (EC 3.5.4.9). Genes: folD (SAMN05192569_100849, A0A1I0SZC7)
  (6R)-5,10-methylene-5,6,7,8-tetrahydrofolate + NADP(+) = (6R)-5,10-methenyltetrahydrofolate + NADPH [RHEA:22812]
  (6R)-5,10-methenyltetrahydrofolate + H2O = (6R)-10-formyltetrahydrofolate + H(+) [RHEA:23700]
Other members. Genes: SAMN05192569_102730 (A0A1I0TG60)

Pathway: tetrahydrofolate interconversion (one-carbon metabolism) in Parageobacillus thermantarcticus.
